Two-component system - Desulfarculus baarsii
KEGG pathway dbr02020
Organism: Desulfarculus baarsii (Prokaryotes > Bacteria > Thermodesulfobacteriota > Desulfarculus)
Projected from a reference pathway through KEGG orthologs, so not all of it need apply to this organism.
Class: Environmental Information Processing > Signal transduction

[Interactions and regulation (reference wiring, genes placed by orthology)]
  Orthophosphate is linked to Deba_1067 [phoR]/Deba_2638 [phoR]/Deba_2158 [phoR] (relation type not given).
  Zinc cation/Lead is linked to Deba_1539 [zraS]/Deba_1655 [zraS]/Deba_1917 [zraS] (relation type not given).
  Deba_1539 [zraS]/Deba_1655 [zraS]/Deba_1917 [zraS] activates Deba_1540 [zraR] group (Deba_1540 [zraR], Deba_0035 [zraR], Deba_1078 [zraR], Deba_0320 [zraR], Deba_0845 [zraR], Deba_1654 [zraR], Deba_1994 [zraR]) by phosphorylation.
  Deba_1540 [zraR] group induces expression of Deba_1538 [zraP].
  Nitrogen is linked to Deba_0326 [ntrY] (relation type not given).
  Deba_0326 [ntrY] activates Deba_0327 [ntrX] by phosphorylation.
  Deba_0327 [ntrX] induces expression of Deba_0625 [nifA]/Deba_1150 [nifA].
  Deba_3295 [atoC]/Deba_0215 [atoC] induces expression of Deba_0258 [ACAT] group (Deba_0258 [ACAT], Deba_3132 [ACAT], Deba_1293 [ACAT], Deba_1294 [ACAT], Deba_1534 [ACAT], Deba_0969 [ACAT], Deba_2449 [ACAT]).
  Deba_1554 [kinB] activates Deba_1553 [algB] by phosphorylation.
  The complex of Deba_2782 [cheA] group (Deba_2782 [cheA], Deba_1231 [cheA], Deba_2718 [cheA], Deba_1230 [cheA]) + Deba_0164 [mcp] group (Deba_0164 [mcp], Deba_1193 [mcp], Deba_1310 [mcp], Deba_1942 [mcp], Deba_3007 [mcp], Deba_2721 [mcp], Deba_3035 [mcp], Deba_0554 [mcp], Deba_1411 [mcp], Deba_0485 [mcp], Deba_3047 [mcp], Deba_0538 [mcp]) + Deba_2781 [cheW]/Deba_2843 [cheW]/Deba_0253 [cheW] activates Deba_2777 [cheY] group (Deba_2777 [cheY], Deba_2017 [cheY], Deba_1232 [cheY], Deba_1255 [cheY], Deba_2323 [cheY]) and Deba_2775 [cheB]/Deba_1227 [cheB] by phosphorylation.
  Deba_2775 [cheB]/Deba_1227 [cheB] inhibits Deba_0164 [mcp] group by demethylation.
  Deba_2780 [cheR]/Deba_1229 [cheR] activates Deba_0164 [mcp] group by methylation.
  Deba_2340 [flgM] inhibits Deba_2322 [fliA].

[Genes]
  Deba_1067: multi-sensor signal transduction histidine kinase [K07636; EC 2.7.13.3]
  Deba_2638: multi-sensor signal transduction histidine kinase [K07636; EC 2.7.13.3]
  Deba_2158: multi-sensor signal transduction histidine kinase [K07636; EC 2.7.13.3]
  Deba_2477: Alkaline phosphatase [K01077; EC 3.1.3.1]
  Deba_1060: phosphate binding protein [K02040]
  Deba_0724: protease Do [K04771; EC 3.4.21.107]
  Deba_2354: flagellin domain protein [K02406]
  Deba_2355: flagellin domain protein [K02406]
  Deba_2356: flagellin domain protein [K02406]
  Deba_2322: RNA polymerase, sigma 28 subunit, FliA/WhiG subfamily [K02405]
  Deba_1237: MotA/TolQ/ExbB proton channel [K02556]
  Deba_2308: MotA/TolQ/ExbB proton channel [K02556]
  Deba_0347: MotA/TolQ/ExbB proton channel [K02556]
  Deba_1619: MotA/TolQ/ExbB proton channel [K02556]
  Deba_0602: response regulator receiver protein [K07668]
  Deba_0245: chromosomal replication initiator protein DnaA [K02313]
  Deba_0001: chromosomal replication initiator protein DnaA [K02313]
  Deba_0269: PAS/PAC sensor signal transduction histidine kinase [K13533; EC 2.7.13.3]
  Deba_2338: carbon storage regulator, CsrA [K03563]
  Deba_1993: Flp/Fap pilin component [K02651]
  Deba_1990: Flp pilus assembly protein CpaB [K02279]
  Deba_1989: type II and III secretion system protein [K02280]
  Deba_1987: Flp pilus assembly protein ATPase CpaE [K02282]
  Deba_1986: type II secretion system protein E [K02283; EC 7.4.2.8]
  Deba_1985: Type II secretion system F domain protein [K12510]
  Deba_1984: Type II secretion system F domain protein [K12511]
  Deba_0873: nitrogen regulatory protein P-II [K04751]
  Deba_0875: nitrogen regulatory protein P-II [K04751]
  Deba_1146: glutamine synthetase, type I [K01915; EC 6.3.1.2]
  Deba_0326: multi-sensor signal transduction histidine kinase [K13598; EC 2.7.13.3]
  Deba_0327: two component, sigma54 specific, transcriptional regulator, Fis family [K13599]
  Deba_0625: transcriptional regulator, NifA subfamily, Fis Family [K02584]
  Deba_1150: transcriptional regulator, NifA subfamily, Fis Family [K02584]
  Deba_1539: signal transduction histidine kinase, nitrogen specific, NtrB [K07709; EC 2.7.13.3]
  Deba_1655: integral membrane sensor signal transduction histidine kinase [K07709; EC 2.7.13.3]
  Deba_1917: integral membrane sensor signal transduction histidine kinase [K07709; EC 2.7.13.3]
  Deba_1540: two component, sigma54 specific, transcriptional regulator, Fis family [K07713]
  Deba_0035: two component, sigma54 specific, transcriptional regulator, Fis family [K07713]
  Deba_1078: response regulator receiver protein [K07713]
  Deba_0320: two component, sigma54 specific, transcriptional regulator, Fis family [K07713]
  Deba_0845: two component, sigma54 specific, transcriptional regulator, Fis family [K07713]
  Deba_1654: two component, sigma54 specific, transcriptional regulator, Fis family [K07713]
  Deba_1994: two component, sigma54 specific, transcriptional regulator, Fis family [K07713]
  Deba_1538: putative zinc resistance-associated protein precursor [K07803]
  Deba_3295: two component, sigma54 specific, transcriptional regulator, Fis family [K07714]
  Deba_0215: putative two component, sigma54 specific, transcriptional regulator, Fis family [K07714]
  Deba_0258: acetyl-CoA acetyltransferase [K00626; EC 2.3.1.9]
  Deba_3132: Propanoyl-CoA C-acyltransferase [K00626; EC 2.3.1.9]
  Deba_1293: acetyl-CoA acetyltransferase [K00626; EC 2.3.1.9]
  Deba_1294: acetyl-CoA acetyltransferase [K00626; EC 2.3.1.9]
  Deba_1534: acetyl-CoA acetyltransferase [K00626; EC 2.3.1.9]
  Deba_0969: Propanoyl-CoA C-acyltransferase [K00626; EC 2.3.1.9]
  Deba_2449: acetyl-CoA acetyltransferase [K00626; EC 2.3.1.9]
  Deba_1961: RNA polymerase, sigma 54 subunit, RpoN [K03092]
  Deba_1554: multi-sensor signal transduction histidine kinase [K11383; EC 2.7.13.3]
  Deba_1553: two component, sigma54 specific, transcriptional regulator, Fis family [K11384]
  Deba_0997: hydrogenase (NiFe) small subunit HydA [K06282; EC 1.12.99.6]
  Deba_2780: MCP methyltransferase, CheR-type [K00575; EC 2.1.1.80]
  Deba_1229: MCP methyltransferase, CheR-type [K00575; EC 2.1.1.80]
  Deba_0164: methyl-accepting chemotaxis sensory transducer [K03406]
  Deba_1193: methyl-accepting chemotaxis sensory transducer [K03406]
  Deba_1310: methyl-accepting chemotaxis sensory transducer [K03406]
  Deba_1942: methyl-accepting chemotaxis sensory transducer with Cache sensor [K03406]
  Deba_3007: methyl-accepting chemotaxis sensory transducer [K03406]
  Deba_2721: methyl-accepting chemotaxis sensory transducer with Cache sensor [K03406]
  Deba_3035: methyl-accepting chemotaxis sensory transducer [K03406]
  Deba_0554: methyl-accepting chemotaxis sensory transducer [K03406]
  Deba_1411: methyl-accepting chemotaxis sensory transducer [K03406]
  Deba_0485: methyl-accepting chemotaxis sensory transducer [K03406]
  Deba_3047: methyl-accepting chemotaxis sensory transducer [K03406]
  Deba_0538: methyl-accepting chemotaxis sensory transducer [K03406]
  Deba_2781: CheW protein [K03408]
  Deba_2843: CheW protein [K03408]
  Deba_0253: CheW protein [K03408]
  Deba_2782: CheA signal transduction histidine kinase [K03407; EC 2.7.13.3]
  Deba_1231: CheA signal transduction histidine kinase [K03407; EC 2.7.13.3]
  Deba_2718: putative CheA signal transduction histidine kinase [K03407; EC 2.7.13.3]
  Deba_1230: CheW protein [K03407; EC 2.7.13.3]
  Deba_2777: response regulator receiver protein [K03413]
  Deba_2017: response regulator receiver protein [K03413]
  Deba_1232: response regulator receiver protein [K03413]
  Deba_1255: response regulator receiver protein [K03413]
  Deba_2323: response regulator receiver protein [K03413]
  Deba_2775: response regulator receiver modulated CheB methylesterase [K03412; EC 3.1.1.61, 3.5.1.44]
  Deba_1227: response regulator receiver modulated CheB methylesterase [K03412; EC 3.1.1.61, 3.5.1.44]
  Deba_2817: multi-sensor hybrid histidine kinase [K13587; EC 2.7.13.3]
  Deba_0638: multi-sensor hybrid histidine kinase [K13587; EC 2.7.13.3]
  Deba_0908: two component, sigma54 specific, transcriptional regulator, Fis family [K10943]
  Deba_1677: transcriptional regulator, Crp/Fnr family [K10914]
  Deba_0136: cache, type 2 domain protein [K08738]
  Deba_2223: cache, type 2 domain protein [K08738]
  Deba_3248: putative cache sensor protein [K08738]
  Deba_1171: cytochrome bd ubiquinol oxidase subunit I [K00425; EC 7.1.1.7]
  Deba_1170: cytochrome d ubiquinol oxidase, subunit II [K00426; EC 7.1.1.7]
  Deba_1773: outer membrane efflux protein [K12340]
  Deba_3085: polysaccharide export protein [K01991]
  Deba_2774: UDP-N-acetylglucosamine 2-epimerase [K01791; EC 5.1.3.14]
  Deba_2340: Anti-sigma-28 factor FlgM family protein [K02398]
  Deba_2688: PAS/PAC sensor hybrid histidine kinase
